Organism: Panicum hallii
Source: PhalliiCyc enzyme list, placed on PMN pathways by enzyme name (computationally predicted pathway/genome database)

Steps:
1. citrate + coenzyme A + ATP => oxaloacetate + acetyl-CoA + phosphate + ADP (EC 2.3.3.8)
   enzyme: ATP-citrate synthase, encoded by Pahal.5G397800, Pahal.8G115466, Pahal.3G464000, Pahal.8G263800

Genes (4): Pahal.5G397800, Pahal.8G115466, Pahal.3G464000, Pahal.8G263800

This is the pathway acetyl-CoA biosynthesis III (from citrate)

Identifier: PWY-5172
Pathway class: Acetyl-CoA Biosynthesis
Part of: superpathway of acetyl-CoA biosynthesis
Evidence in the reference record: computational

Summary (from the reference record of this pathway):
Acetyl-CoA is a central metabolite that plays important roles in many aspects of metabolism. In plants, like in animals, mitochondrial acetyl-CoA feeds into the TCA cycle for the generation of energy and reducing power. In the plastid, acetyl-CoA serves as a substrate for de novo fatty acid biosynthesis. In the plant cell cytosol, acetyl-CoA, its derivative malonyl-CoA to be precise, is a precursor for the synthesis of very long chain fatty acids and many secondary metabolites including flavonoids and terpenoids. The distinct pools of acetyl-CoA are generated via different biosynthetic routes in plants. The mitochondrial and plastid acetyl-CoA pools are derived from pyruvate by pyruvate dehydrogenase complex (see pathway pyruvate decarboxylation to acetyl CoA), whereas, the cytosolic pool is derived from citrate and ATP, catalyzed by ATP-citrate lyase. Besides plants, the pathway for acetyl-CoA biosynthesis from cirate, illustrated here, also occurs in vertebrates. In vertebrates, de novo fatty acid biosynthesis and cholesterol genesis are cytosolic processes. The acetyl-CoA synthesized from citrate in the cytosol feeds into these processes.
